Phosphotransferase system (PTS) - Niallia circulans
KEGG pathway bcir02060
Organism: Niallia circulans (Prokaryotes > Bacteria > Bacilli > Niallia)
Genes are placed on KEGG's reference pathway by orthology. The organism may not use every step.
Class: Environmental Information Processing > Membrane transport

The phosphoenolpyruvate (PEP)-dependent phosphotransferase system (PTS) is a major mechanism used by bacteria for uptake of carbohydrates, particularly hexoses, hexitols, and disaccharides, where the source of energy is from PEP. The PTS consists of two general components, enzyme I (EI) and histidine phosphocarrier protein (HPr), and of membrane-bound sugar specific permeases (enzymes II). Each enzyme II (EII) complex consists of one or two hydrophobic integral membrane domains (domains C and D) and two hydrophilic domains (domains A and B). EII complexes may exist as distinct proteins or as a single multidomain protein. The PTS catalyzes the uptake of carbohydrates and their conversion into their respective phosphoesters during transport. There are four successive phosphoryl transfers in the PTS. Initial autophosphorylation of EI, using PEP as a substrate, is followed by transfer of the phosphoryl group from EI to HPr. EIIA catalyzes the self-phosphoryl transfer from HPr after which the phosphoryl group is transferred to histidine or cysteine residues of EIIB. The sugar is transported through the membrane-bound EIIC and is phosphorylated by the appropriate sugar-specific EIIB.

[Interactions and regulation (reference wiring, genes placed by orthology)]
  ptsP activates C2I06_02575 [ptsH]/C2I06_02385 [ptsH] by phosphorylation.
  C2I06_02575 [ptsH]/C2I06_02385 [ptsH] activates C2I06_01055 [crr] group (C2I06_01055 [crr], C2I06_18455 [crr], C2I06_16295 [crr], C2I06_19625 [crr]), the complex of C2I06_16285 [malX]/C2I06_20425 [malX] + C2I06_01055 [crr] group, C2I06_06450 [scrA], C2I06_21555 [bglF] group (C2I06_21555 [bglF], C2I06_15655 [bglF], C2I06_19615 [bglF], C2I06_24105 [bglF], C2I06_18460 [bglF], C2I06_23660 [bglF], C2I06_14700 [bglF]), C2I06_01055 [crr] group, the complex of C2I06_17470 [treB]/C2I06_14735 [treB] + C2I06_01055 [crr] group, the complex of celB group (celB, C2I06_16320 [celB], C2I06_20450 [celB], C2I06_03975 [celB], C2I06_17260 [celB], C2I06_17315 [celB], C2I06_15035 [celB], C2I06_23410 [celB]) + C2I06_17965 [celA] group (celB, C2I06_17965 [celA], C2I06_16310 [celA], C2I06_20445 [celA], C2I06_03965 [celA], C2I06_03970 [celA], C2I06_17265 [celA], C2I06_17305 [celA], C2I06_15030 [celA]) + celC group (celC, C2I06_16315 [celC], C2I06_03960 [celC], C2I06_17300 [celC], C2I06_15025 [celC], C2I06_23395 [celC]), C2I06_20705 [cmtB]/C2I06_20695 [mtlA], the complex of C2I06_21320 [manZ]/C2I06_04310 [manZ] + C2I06_15495 [manY]/C2I06_21315 [manY]/C2I06_04305 [manY] + C2I06_15405 [manXa]/C2I06_21310 [manX], the complex of C2I06_00575 [srlE] + C2I06_00580 [srlB] + srlA, the complex of C2I06_13675 [gatB]/C2I06_13680 [gatB]/C2I06_13285 [gatB] + C2I06_13280 [gatC]/C2I06_13670 [gatC] + C2I06_13685 [gatA]/C2I06_13290 [gatA], the complex of C2I06_15545 [ulaA]/C2I06_15940 [ulaA]/C2I06_01570 [ulaA] + C2I06_15555 [ulaC]/C2I06_01560 [ulaC]/C2I06_15950 [ulaC] + C2I06_15550 [ulaB] group (C2I06_15550 [ulaB], C2I06_15945 [ulaB], C2I06_14955 [ulaB], C2I06_01565 [ulaB]), the complex of C2I06_15410 [dgaD] + C2I06_15415 [dgaC], the complex of C2I06_07710 [gfrD]/C2I06_15490 [gfrD] + C2I06_07715 [gfrC] + C2I06_07720 [gfrB] + C2I06_07725 [gfrA]/C2I06_15505 [gfrA], C2I06_15920 [gatC] and C2I06_21625 [ptsG] by phosphorylation.
  C2I06_01055 [crr] group is linked to D-Glucose 6-phosphate (relation type not given).
  The complex of C2I06_21320 [manZ]/C2I06_04310 [manZ] + C2I06_15495 [manY]/C2I06_21315 [manY]/C2I06_04305 [manY] + C2I06_15405 [manXa]/C2I06_21310 [manX] is linked to D-Mannose 6-phosphate (relation type not given).
  C2I06_21625 [ptsG] is linked to D-Glucose 6-phosphate (relation type not given).
  The complex of C2I06_16285 [malX]/C2I06_20425 [malX] + C2I06_01055 [crr] group is linked to Maltose 6'-phosphate/D-Glucose 6-phosphate (relation type not given).
  The complex of C2I06_07710 [gfrD]/C2I06_15490 [gfrD] + C2I06_07715 [gfrC] + C2I06_07720 [gfrB] + C2I06_07725 [gfrA]/C2I06_15505 [gfrA] is linked to Fructoselysine 6-phosphate/Glucoselysine-6-phosphate (relation type not given).
  C2I06_21555 [bglF] group is linked to Arbutin 6-phosphate/Salicin 6-phosphate (relation type not given).
  C2I06_06450 [scrA] is linked to Sucrose 6-phosphate (relation type not given).
  C2I06_01055 [crr] group is linked to Arbutin 6-phosphate/Salicin 6-phosphate/6-Phospho-beta-D-glucosyl-(1,4)-D-glucose (relation type not given).
  C2I06_01055 [crr] group is linked to N-Acetylmuramic acid 6-phosphate (relation type not given).
  The complex of C2I06_17470 [treB]/C2I06_14735 [treB] + C2I06_01055 [crr] group is linked to alpha,alpha'-Trehalose 6-phosphate (relation type not given).
  The complex of C2I06_15410 [dgaD] + C2I06_15415 [dgaC] is linked to D-Glucosaminate-6-phosphate (relation type not given).
  The complex of C2I06_13675 [gatB]/C2I06_13680 [gatB]/C2I06_13285 [gatB] + C2I06_13280 [gatC]/C2I06_13670 [gatC] + C2I06_13685 [gatA]/C2I06_13290 [gatA] is linked to Galactitol 1-phosphate (relation type not given).
  The complex of C2I06_00575 [srlE] + C2I06_00580 [srlB] + srlA is linked to Sorbitol 6-phosphate (relation type not given).
  C2I06_20705 [cmtB]/C2I06_20695 [mtlA] is linked to D-Mannitol 1-phosphate (relation type not given).
  C2I06_15920 [gatC] is linked to D-Galactose 6-phosphate (relation type not given).
  The complex of C2I06_15545 [ulaA]/C2I06_15940 [ulaA]/C2I06_01570 [ulaA] + C2I06_15555 [ulaC]/C2I06_01560 [ulaC]/C2I06_15950 [ulaC] + C2I06_15550 [ulaB] group is linked to L-Ascorbate 6-phosphate (relation type not given).
  The complex of celB group + C2I06_17965 [celA] group + celC group is linked to N,N'-Diacetylchitobiose 6'-phosphate/6-Phospho-beta-D-glucosyl-(1,4)-D-glucose (relation type not given).
  C2I06_02575 [ptsH]/C2I06_02385 [ptsH] activates C2I06_06885 [fruA] group (C2I06_06885 [fruA], C2I06_14520 [fruA], C2I06_14525 [fruAb], C2I06_14530 [fruB]) by phosphorylation.
  D-Glucose is linked to C2I06_01055 [crr] group (relation type not given).
  D-Mannose is linked to the complex of C2I06_21320 [manZ]/C2I06_04310 [manZ] + C2I06_15495 [manY]/C2I06_21315 [manY]/C2I06_04305 [manY] + C2I06_15405 [manXa]/C2I06_21310 [manX] (relation type not given).
  pfkB is linked to beta-D-Fructose 1,6-bisphosphate (relation type not given).
  Maltose/D-Glucose is linked to the complex of C2I06_16285 [malX]/C2I06_20425 [malX] + C2I06_01055 [crr] group (relation type not given).
  D-Glucose/D-Glucoside is linked to C2I06_21625 [ptsG] (relation type not given).
  Fructoselysine/Glucoselysine is linked to the complex of C2I06_07710 [gfrD]/C2I06_15490 [gfrD] + C2I06_07715 [gfrC] + C2I06_07720 [gfrB] + C2I06_07725 [gfrA]/C2I06_15505 [gfrA] (relation type not given).
  Sucrose is linked to C2I06_06450 [scrA] (relation type not given).
  Arbutin/Salicin is linked to C2I06_21555 [bglF] group (relation type not given).
  Arbutin/Salicin/Cellobiose is linked to C2I06_01055 [crr] group (relation type not given).
  alpha,alpha-Trehalose is linked to the complex of C2I06_17470 [treB]/C2I06_14735 [treB] + C2I06_01055 [crr] group (relation type not given).
  N-Acetylmuramate is linked to C2I06_01055 [crr] group (relation type not given).
  D-Sorbitol is linked to the complex of C2I06_00575 [srlE] + C2I06_00580 [srlB] + srlA (relation type not given).
  Galactitol is linked to the complex of C2I06_13675 [gatB]/C2I06_13680 [gatB]/C2I06_13285 [gatB] + C2I06_13280 [gatC]/C2I06_13670 [gatC] + C2I06_13685 [gatA]/C2I06_13290 [gatA] (relation type not given).
  2-Amino-2-deoxy-D-gluconate is linked to the complex of C2I06_15410 [dgaD] + C2I06_15415 [dgaC] (relation type not given).
  Mannitol is linked to C2I06_20705 [cmtB]/C2I06_20695 [mtlA] (relation type not given).
  Ascorbate is linked to the complex of C2I06_15545 [ulaA]/C2I06_15940 [ulaA]/C2I06_01570 [ulaA] + C2I06_15555 [ulaC]/C2I06_01560 [ulaC]/C2I06_15950 [ulaC] + C2I06_15550 [ulaB] group (relation type not given).
  D-Galactose is linked to C2I06_15920 [gatC] (relation type not given).
  Cellobiose/Chitobiose is linked to the complex of celB group + C2I06_17965 [celA] group + celC group (relation type not given).

[Genes]
  ptsP (C2I06_02580): phosphoenolpyruvate--protein phosphotransferase [K08483; EC 2.7.3.9]
  C2I06_02575: phosphocarrier protein HPr [K02784]
  C2I06_02385: phosphocarrier protein HPr [K02784]
  C2I06_21625: PTS glucose transporter subunit IICBA [K20118; EC 2.7.1.199]
  C2I06_01055: PTS sugar transporter [K02777; EC 2.7.1.-]
  C2I06_18455: hypothetical protein [K02777; EC 2.7.1.-]
  C2I06_16295: PTS glucose transporter subunit IIA [K02777; EC 2.7.1.-]
  C2I06_19625: PTS glucose transporter subunit IIA [K02777; EC 2.7.1.-]
  C2I06_16285: PTS glucose transporter subunit IIB [K02791; EC 2.7.1.199, 2.7.1.208]
  C2I06_20425: PTS glucose transporter subunit IIBC [K02791; EC 2.7.1.199, 2.7.1.208]
  C2I06_15900: PTS transporter subunit IICB [K20108; EC 2.7.1.208]
  C2I06_06450: PTS beta-glucoside transporter subunit EIIBCA [K02810; EC 2.7.1.211]
  C2I06_21555: PTS beta-glucoside transporter subunit IIABC [K02757; EC 2.7.1.-]
  C2I06_15655: PTS beta-glucoside transporter subunit IIABC [K02757; EC 2.7.1.-]
  C2I06_19615: protein-N(pi)-phosphohistidine--sugar phosphotransferase [K02757; EC 2.7.1.-]
  C2I06_24105: PTS beta-glucoside transporter subunit IIABC [K02757; EC 2.7.1.-]
  C2I06_18460: hypothetical protein [K02757; EC 2.7.1.-]
  C2I06_23660: PTS beta-glucoside transporter subunit EIIBCA [K02757; EC 2.7.1.-]
  C2I06_14700: PTS sugar transporter [K02757; EC 2.7.1.-]
  C2I06_14395: alpha-glucoside-specific phosphotransferase enzyme IIB component [K02750; EC 2.7.1.208, 2.7.1.-]
  C2I06_17470: PTS trehalose transporter subunit IIBC [K02819; EC 2.7.1.201]
  C2I06_14735: PTS trehalose transporter subunit IIBC [K02819; EC 2.7.1.201]
  C2I06_20705: PTS mannitol transporter subunit IIA [K02798; EC 2.7.1.197]
  C2I06_20695: PTS mannitol transporter subunit IICBA [K02800; EC 2.7.1.197]
  celC (C2I06_17955): PTS cellobiose transporter subunit IIA [K02759; EC 2.7.1.196, 2.7.1.205]
  C2I06_16315: PTS lactose/cellobiose transporter subunit IIA [K02759; EC 2.7.1.196, 2.7.1.205]
  C2I06_03960: PTS lactose/cellobiose transporter subunit IIA [K02759; EC 2.7.1.196, 2.7.1.205]
  celC (C2I06_17255): PTS lactose/cellobiose transporter subunit IIA [K02759; EC 2.7.1.196, 2.7.1.205]
  C2I06_17300: PTS lactose/cellobiose transporter subunit IIA [K02759; EC 2.7.1.196, 2.7.1.205]
  C2I06_15025: PTS lactose/cellobiose transporter subunit IIA [K02759; EC 2.7.1.196, 2.7.1.205]
  C2I06_23395: PTS lactose/cellobiose transporter subunit IIA [K02759; EC 2.7.1.196, 2.7.1.205]
  C2I06_17965: PTS sugar transporter subunit IIB [K02760; EC 2.7.1.196, 2.7.1.205]
  C2I06_16310: PTS sugar transporter subunit IIB [K02760; EC 2.7.1.196, 2.7.1.205]
  C2I06_20445: PTS sugar transporter subunit IIB [K02760; EC 2.7.1.196, 2.7.1.205]
  C2I06_03965: PTS sugar transporter subunit IIB [K02760; EC 2.7.1.196, 2.7.1.205]
  C2I06_03970: PTS sugar transporter subunit IIB [K02760; EC 2.7.1.196, 2.7.1.205]
  C2I06_17265: PTS sugar transporter subunit IIB [K02760; EC 2.7.1.196, 2.7.1.205]
  C2I06_17305: PTS sugar transporter subunit IIB [K02760; EC 2.7.1.196, 2.7.1.205]
  C2I06_15030: PTS sugar transporter subunit IIB [K02760; EC 2.7.1.196, 2.7.1.205]
  celB (C2I06_23400): PTS cellobiose transporter subunit IIB [K02760; EC 2.7.1.196, 2.7.1.205]
  celB (C2I06_17960): PTS system, cellobiose-specific IIC component [K02761]
  C2I06_16320: PTS sugar transporter subunit IIC [K02761]
  C2I06_20450: PTS sugar transporter subunit IIC [K02761]
  C2I06_03975: PTS sugar transporter subunit IIC [K02761]
  C2I06_17260: PTS sugar transporter subunit IIC [K02761]
  C2I06_17315: PTS sugar transporter subunit IIC [K02761]
  C2I06_15035: PTS sugar transporter subunit IIC [K02761]
  C2I06_23410: PTS cellobiose transporter subunit IIC [K02761]
  C2I06_15405: PTS system fructose subfamily transporter subunit IIA [K02793; EC 2.7.1.191]
  C2I06_21310: PTS mannose transporter subunit IIAB [K02794; EC 2.7.1.191]
  C2I06_15495: PTS sugar transporter subunit IIC [K02795]
  C2I06_21315: PTS mannose/fructose/sorbose transporter subunit IIC [K02795]
  C2I06_04305: PTS sugar transporter subunit IIC [K02795]
  C2I06_21320: PTS mannose family transporter subunit IID [K02796]
  C2I06_04310: PTS fructose transporter subunit IID [K02796]
  C2I06_07725: PTS system fructose subfamily transporter subunit IIA [K19506; EC 2.7.1.-]
  C2I06_15505: PTS mannose transporter subunit IIA [K19506; EC 2.7.1.-]
  C2I06_07720: PTS mannose/fructose/sorbose transporter subunit IIB [K19507; EC 2.7.1.-]
  C2I06_07715: PTS sugar transporter subunit IIC [K19508]
  C2I06_07710: PTS mannose transporter subunit IID [K19509]
  C2I06_15490: PTS mannose transporter subunit IID [K19509]
  C2I06_15415: PTS sugar transporter subunit IIC [K17466]
  C2I06_15410: PTS mannose transporter subunit IID [K17467]
  C2I06_00580: PTS sorbitol transporter subunit IIA [K02781; EC 2.7.1.198]
  C2I06_00575: PTS sorbitol transporter subunit IIB [K02782; EC 2.7.1.198]
  srlA (C2I06_00570): PTS glucitol/sorbitol transporter subunit IIC [K02783]
  C2I06_13685: PTS fructose transporter subunit IIA [K02773; EC 2.7.1.200]
  C2I06_13290: PTS fructose transporter subunit IIA [K02773; EC 2.7.1.200]
  C2I06_13675: PTS galactitol transporter subunit IIB [K02774; EC 2.7.1.200]
  C2I06_13680: PTS galactitol transporter subunit IIB [K02774; EC 2.7.1.200]
  C2I06_13285: PTS fructose transporter subunit IIB [K02774; EC 2.7.1.200]
  C2I06_13280: PTS galactitol transporter subunit IIC [K02775]
  C2I06_13670: PTS galactitol transporter subunit IIC [K02775]
  C2I06_15920: PTS galactitol transporter subunit IIC [K20114]
  C2I06_15555: PTS sugar transporter subunit IIA [K02821; EC 2.7.1.194]
  C2I06_01560: PTS sugar transporter subunit IIB [K02821; EC 2.7.1.194]
  C2I06_15950: hypothetical protein [K02821; EC 2.7.1.194]
  C2I06_15550: PTS ascorbate transporter subunit IIB [K02822; EC 2.7.1.194]
  C2I06_15945: PTS maltose transporter subunit IIBC [K02822; EC 2.7.1.194]
  C2I06_14955: PTS ascorbate transporter subunit IIB [K02822; EC 2.7.1.194]
  C2I06_01565: PTS ascorbate transporter subunit IIB [K02822; EC 2.7.1.194]
  C2I06_15545: PTS ascorbate transporter subunit IIC [K03475]
  C2I06_15940: PTS ascorbate transporter subunit IIC [K03475]
  C2I06_01570: PTS ascorbate transporter subunit IIC [K03475]
  C2I06_06885: PTS fructose transporter subunit IIA [K02770; EC 2.7.1.202]
  C2I06_14520: PTS fructose transporter subunit IIC [K02770; EC 2.7.1.202]
  C2I06_14525: PTS fructose transporter subunit IIB [K02769; EC 2.7.1.202]
  C2I06_14530: PTS mannose transporter subunit IIAB [K02768; EC 2.7.1.202]
  pfkB (C2I06_06890): 1-phosphofructokinase [K00882; EC 2.7.1.56]
